EMBL GEMs Nonlabens spongiae JCM 13191: Central Metabolism
Organism: Nonlabens spongiae JCM 13191
3 reactions and 6 genes.
The model file names no subsystems; reactions are grouped by the subsystem or pathway that their identifiers have in BiGG, VMH, KEGG or MetaCyc, so a group may be only a fragment of its pathway.

reaction | equation | compartment | EC | gene rule | PMID
INS2D: Inositol 2-dehydrogenase | Myo-Inositol + NAD+ → H+ + NADH + 2-Inosose | cytosol | 1.1.1.18 | WP_085768090.1 | -
OCOAT1: 3-oxoacid CoA-transferase (Succinyl-CoA: acetoacetate) | Acetoacetate + Succinyl-CoA → Acetoacetyl-CoA + Succinate | cytosol | 2.8.3.5 | WP_085767486.1 or WP_085767487.1 or (WP_085767486.1 and WP_085767487.1) | -
FRD2rpp: Fumarate reductase / succinate dehydrogenase (irreversible) (periplasmic, membrane potential dissipating) | Menaquinone 8 [cytosol] + Succinate [cytosol] + 2 H+ [periplasm] → Fumarate [cytosol] + 2 H+ [cytosol] + Menaquinol 8 [cytosol] | several | - | WP_085767363.1 and WP_085767364.1 and WP_085767366.1 | -